Pentose phosphate pathway in Desulfococcus multivorans DSM 2059

Class: Carbohydrate degradation. Proteins placed by automatic annotation (unreviewed entries).

Sub-pathway: D-glyceraldehyde 3-phosphate and beta-D-fructose 6-phosphate from D-ribose 5-phosphate and D-xylulose 5-phosphate (non-oxidative stage)
Step 2 of 3: transaldolase (EC 2.2.1.2). Genes: tal (dsmv_0931, S7U6Z8)
  D-sedoheptulose 7-phosphate + D-glyceraldehyde 3-phosphate = D-erythrose 4-phosphate + beta-D-fructose 6-phosphate [RHEA:17053]
